Glycine, serine and threonine metabolism - Kroppenstedtia pulmonis
KEGG pathway kpul00260
Organism: Kroppenstedtia pulmonis (Prokaryotes > Bacteria > Bacilli > Kroppenstedtia)
Derived from the reference map by orthology, which does not show that the pathway is active here.
Only part of this genome's gene assignments is listed here.
Class: Metabolism > Amino acid metabolism

Ectoine biosynthesis, aspartate => ectoine (module M00033, complete in this genome)
1) L-Aspartate => 4-Phospho-L-aspartate. ATP + L-Aspartate <=> ADP + 4-Phospho-L-aspartate (R00480, EC 2.7.2.4). Catalysed by aspartate kinase: GXN76_05805, dapG (GXN76_08695).
2) 4-Phospho-L-aspartate => L-Aspartate 4-semialdehyde. Reaction R02291.
3) L-Aspartate 4-semialdehyde => L-2,4-Diaminobutanoate. L-Glutamate + L-Aspartate 4-semialdehyde <=> 2-Oxoglutarate + L-2,4-Diaminobutanoate (R06977, EC 2.6.1.76). Catalysed by diaminobutyrate-2-oxoglutarate transaminase: ectB (GXN76_11675).
4) L-2,4-Diaminobutanoate => N(gamma)-Acetyldiaminobutyrate. L-2,4-Diaminobutanoate + Acetyl-CoA <=> N(gamma)-Acetyldiaminobutyrate + CoA (R06978, EC 2.3.1.178). Catalysed by L-2,4-diaminobutyric acid acetyltransferase: ectA (GXN76_11670).
5) N(gamma)-Acetyldiaminobutyrate => Ectoine. Reaction R06979.

Glycine cleavage system (module M00621, partly present)
1) Glycine + Lipoylprotein => [Protein]-S8-aminomethyldihydrolipoyllysine + CO2. Reaction R03425.
2) [Protein]-S8-aminomethyldihydrolipoyllysine + Tetrahydrofolate <=> Dihydrolipoylprotein + 5,10-Methylenetetrahydrofolate + Ammonia (R04125, EC 2.1.2.10). Catalysed by glycine cleavage system T protein (aminomethyltransferase): gcvT (GXN76_06590).
3) Dihydrolipoylprotein => Lipoylprotein. Dihydrolipoylprotein + NAD+ <=> Lipoylprotein + NADH + H+ (R03815, EC 1.8.1.4). Catalysed by dihydrolipoyl dehydrogenase: lpdA (GXN76_02940), lpdA (GXN76_06970).
4) From the substrate of step 2: Glycine + Tetrahydrofolate => Ammonia + 5,10-Methylenetetrahydrofolate. Glycine + Tetrahydrofolate + NAD+ <=> 5,10-Methylenetetrahydrofolate + Ammonia + CO2 + NADH + H+ (R01221, EC 1.4.1.27). Catalysed by dihydrolipoyl dehydrogenase: lpdA; glycine cleavage system T protein (aminomethyltransferase): gcvT; glycine cleavage system H protein: gcvH (GXN76_02870).

Further reactions
  L-Aspartate 4-semialdehyde <=> L-Homoserine. L-Homoserine + NAD+ <=> L-Aspartate 4-semialdehyde + NADH + H+ (R01773, EC 1.1.1.3). Catalysed by homoserine dehydrogenase: GXN76_13065.
  L-Aspartate 4-semialdehyde <=> L-Homoserine. L-Homoserine + NADP+ <=> L-Aspartate 4-semialdehyde + NADPH + H+ (R01775, EC 1.1.1.3). Catalysed by homoserine dehydrogenase: GXN76_13065.
  Glycine <=> L-Serine. 5,10-Methylenetetrahydrofolate + Glycine + H2O <=> Tetrahydrofolate + L-Serine (R00945, EC 2.1.2.1). Catalysed by glycine hydroxymethyltransferase: GXN76_15545.
  L-Serine => Pyruvate. L-Serine <=> Pyruvate + Ammonia (R00220, EC 4.3.1.17, 4.3.1.19). Catalysed by L-serine dehydratase: sdaAA (GXN76_13000), GXN76_13005; threonine dehydratase: ilvA (GXN76_09560).
  Betaine aldehyde => Betaine. Betaine aldehyde + NAD+ + H2O <=> Betaine + NADH + 2 H+ (R02565, EC 1.2.1.8). Catalysed by betaine-aldehyde dehydrogenase: betB (GXN76_06565).
  Betaine aldehyde => Betaine. Betaine aldehyde + NADP+ + H2O <=> Betaine + NADPH + 2 H+ (R02566, EC 1.2.1.8). Catalysed by betaine-aldehyde dehydrogenase: betB.
  Glycine <=> L-2-Amino-3-oxobutanoic acid. Acetyl-CoA + Glycine <=> CoA + L-2-Amino-3-oxobutanoic acid (R00371, EC 2.3.1.29). Catalysed by glycine C-acetyltransferase: GXN76_08500.
  L-Threonine => 2-Oxobutanoate. L-Threonine <=> 2-Oxobutanoate + Ammonia (R00996, EC 4.3.1.19). Catalysed by threonine dehydratase: ilvA.
  L-Threonine => L-2-Amino-3-oxobutanoic acid. L-Threonine + NAD+ <=> L-2-Amino-3-oxobutanoic acid + NADH + H+ (R01465, EC 1.1.1.103). Catalysed by threonine 3-dehydrogenase: tdh (GXN76_08505).
  L-Serine => Phosphatidylserine. CDP-diacylglycerol + L-Serine <=> CMP + Phosphatidylserine (R01800, EC 2.7.8.8). Catalysed by CDP-diacylglycerol---serine O-phosphatidyltransferase: pssA (GXN76_15005).
  L-Serine => L-Tryptophan. L-Serine + Indoleglycerol phosphate <=> L-Tryptophan + D-Glyceraldehyde 3-phosphate + H2O (R02722, EC 4.2.1.20). Catalysed by tryptophan synthase alpha chain: GXN76_07515; tryptophan synthase beta chain: trpB (GXN76_03095), trpB (GXN76_07510).
  2-Phospho-D-glycerate <=> 3-Phospho-D-glycerate (R01518, EC 5.4.2.11). Catalysed by 2,3-bisphosphoglycerate-dependent phosphoglycerate mutase: GXN76_12560.

Modules complete in this genome
  Ectoine biosynthesis, aspartate => ectoine (M00033)
